AGORA2 Lachnospiraceae nov ERR1022308: Folate metabolism
Organism: Lachnospiraceae nov ERR1022308
14 reactions and 13 genes.
Reactions are grouped by the subsystem they have in other AGORA2 strains.

reaction | equation | compartment | EC | gene rule | PMID
4-amino-4-deoxychorismate synthase | chorismate + L-glutamine -> 4-amino-4-deoxychorismate + L-glutamate | cytoplasm | 2.6.1.85 | ERR1022308.contigs.RAST.CDS.4747 | -
dihydrofolate synthase | ATP + Dihydropteroate + L-glutamate -> ADP + 7,8-Dihydrofolate + H+ + phosphate | cytoplasm | 6.3.2.12 | ERR1022308.contigs.RAST.CDS.3448 and ERR1022308.contigs.RAST.CDS.3448 | -
dihydrofolate reductase | 7,8-Dihydrofolate + NADP+ <-> Folate + NADPH | cytoplasm | 1.5.1.3 | ERR1022308.contigs.RAST.CDS.1904 or ERR1022308.contigs.RAST.CDS.364 or ERR1022308.contigs.RAST.CDS.365 | -
Dihydrofolate Reductase | 7,8-Dihydrofolate + H+ + NADPH <-> NADP+ + 5,6,7,8-Tetrahydrofolate | cytoplasm | 1.5.1.3 | ERR1022308.contigs.RAST.CDS.364 or ERR1022308.contigs.RAST.CDS.365 or ERR1022308.contigs.RAST.CDS.1904 | -
TetrahydrofolateL-glutamate gamma-ligase (ADP-forming) | ATP + L-glutamate + 5,6,7,8-Tetrahydrofolate -> ADP + H+ + phosphate + Tetrahydrofolyl-[Glu](2) | cytoplasm | 6.3.2.17 | ERR1022308.contigs.RAST.CDS.3448 and ERR1022308.contigs.RAST.CDS.3448 | -
Formate-Tetrahydrofolate Ligase | ATP + Formate + 5,6,7,8-Tetrahydrofolate -> 10-Formyltetrahydrofolate + ADP + phosphate | cytoplasm | 6.3.2.17 | ERR1022308.contigs.RAST.CDS.6123 | -
Folylpolyglutamate Synthetase (10Fthf) | 10-Formyltetrahydrofolate + ATP + 4 L-glutamate -> 10-formyltetrahydrofolate-[Glu](5) + ADP + 3 H2O + H+ + phosphate | cytoplasm | 6.3.2.17 | ERR1022308.contigs.RAST.CDS.3448 and ERR1022308.contigs.RAST.CDS.3448 | -
Methenyltetrahydrofolate Cyclohydrolase | H2O + 5,10-Methenyltetrahydrofolate <-> 10-Formyltetrahydrofolate + H+ | cytoplasm | 3.5.4.9 | ERR1022308.contigs.RAST.CDS.6123 or (ERR1022308.contigs.RAST.CDS.2531 and ERR1022308.contigs.RAST.CDS.2531) | -
alkaline phosphatase (Dihydroneopterin) | 7,8-dihydroneopterin 3-triphosphate(4-) + 3 H2O -> Dihydroneopterin + 2 H+ + 3 phosphate | cytoplasm | 3.1.3.1 | ERR1022308.contigs.RAST.CDS.1765 | -
Meso-diaminopimelate D-dehydrogenase | meso-2,6-Diaminoheptanedioate + H2O + NADP+ <-> H+ + L-2-Amino-6-oxopimelate + NADPH + Ammonium | cytoplasm | 1.4.1.16 | ERR1022308.contigs.RAST.CDS.114 | -
Formiminotetrahydrofolate Cyclodeaminase (Ec 4.3.1.4) | 5-Formiminotetrahydrofolate + 2 H+ <-> 5,10-Methenyltetrahydrofolate + Ammonium | cytoplasm | 3.2.1.18 | ERR1022308.contigs.RAST.CDS.2532 | -
Methylenetetrahydrofolate Dehydrogenase (NADP) | 5,10-Methylenetetrahydrofolate + NADP+ <-> 5,10-Methenyltetrahydrofolate + NADPH | cytoplasm | 1.5.1.5 | ERR1022308.contigs.RAST.CDS.2531 and ERR1022308.contigs.RAST.CDS.2531 | -
5-Formethyltetrahydrofolate Cyclo-Ligase | 5-formyltetrahydrofolate(2-) + ATP -> ADP + 5,10-Methenyltetrahydrofolate + phosphate | cytoplasm | 6.3.3.2 | ERR1022308.contigs.RAST.CDS.6049 | -
methylenetetrahydrofolate reductase NADPH2 | 5-Methyltetrahydrofolate + NADP+ <-> 2 H+ + 5,10-Methylenetetrahydrofolate + NADPH | cytoplasm | 1.5.1.20 | ERR1022308.contigs.RAST.CDS.5257 or ERR1022308.contigs.RAST.CDS.1802 | -

Genes: ERR1022308.contigs.RAST.CDS.4747, ERR1022308.contigs.RAST.CDS.1765, ERR1022308.contigs.RAST.CDS.114, ERR1022308.contigs.RAST.CDS.1904, ERR1022308.contigs.RAST.CDS.364, ERR1022308.contigs.RAST.CDS.365, ERR1022308.contigs.RAST.CDS.3448, ERR1022308.contigs.RAST.CDS.2532, ERR1022308.contigs.RAST.CDS.6049, ERR1022308.contigs.RAST.CDS.6123, ERR1022308.contigs.RAST.CDS.5257, ERR1022308.contigs.RAST.CDS.1802, ERR1022308.contigs.RAST.CDS.2531